Organism: Boudabousia liubingyangii. Proteins placed by automatic annotation (unreviewed entries).

Sub-pathway: FMN from riboflavin (ATP route)
Step 1 of 1: riboflavin kinase (EC 2.7.1.26); FAD synthase (EC 2.7.7.2). Genes: BSR29_03545 (A0A1Q5PNP8)
  riboflavin + ATP = FMN + ADP + H(+) [RHEA:14357]
  FMN + ATP + H(+) = FAD + diphosphate [RHEA:17237]

Pathway: FMN biosynthesis (cofactor biosynthesis) in Boudabousia liubingyangii.
